FMN biosynthesis in Thermoclostridium stercorarium subsp. stercorarium DSM 8532

Class: Cofactor biosynthesis. Proteins placed by automatic annotation (unreviewed entries).

Sub-pathway: FMN from riboflavin (ATP route)
Step 1 of 1: riboflavin kinase (EC 2.7.1.26); FAD synthase (EC 2.7.7.2). Genes: ribF (Cst_c10930, L7VN41)
  riboflavin + ATP = FMN + ADP + H(+) [RHEA:14357]
  FMN + ATP + H(+) = FAD + diphosphate [RHEA:17237]
